# Predicted complex AZI2-BBOX1-CASP2
Organism: Homo sapiens
Complex Portal accession: CPX-12088

Components:
BBOX1 (Gamma-butyrobetaine dioxygenase, UniProt O75936)
CASP2 (Caspase-2, UniProt P42575)
AZI2 (5-azacytidine-induced protein 2, UniProt Q9H6S1)

hu.MAP: huMAP3_08217.1
Evidence: machine learning method evidence used in automatic assertion (ECO:0008004)